A KEGG organism pathway
Organism: Myxococcus xanthus (Prokaryotes > Bacteria > Myxococcota > Myxococcus)
Projected from a reference pathway through KEGG orthologs, so not all of it need apply to this organism.

Genes:
* nth (MXAN_1431): endonuclease III [K10773; EC 3.2.2.-, 4.2.99.18]
* MXAN_6425: base excision DNA repair protein, HhH-GPD family [K10773; EC 3.2.2.-, 4.2.99.18]
* nth (MXAN_3148): endonuclease III [K10773; EC 3.2.2.-, 4.2.99.18]
* ung (MXAN_0760): uracil-DNA glycosylase [K03648; EC 3.2.2.27]
* mutY (MXAN_1976): A/G-specific adenine glycosylase [K03575; EC 3.2.2.31]
* MXAN_6462: DNA-3-methyladenine glycosylase [K03652; EC 3.2.2.21]
* mutM (MXAN_5932): formamidopyrimidine-DNA glycosylase [K10563; EC 3.2.2.23, 4.2.99.18]
* MXAN_4980: formamidopyrimidine-DNA glycosylase H2TH domain protein [K10563; EC 3.2.2.23, 4.2.99.18]
* MXAN_1556: putative DNA-3-methyladenine glycosylase [K01247; EC 3.2.2.21]
* MXAN_2612: putative ada regulatory protein [K13529; EC 3.2.2.21]
* mug (MXAN_2371): G/U mismatch-specific DNA glycosylase [K03649; EC 3.2.2.28]
* MXAN_3589: putative uracil-DNA glycosylase, family 4 [K21929; EC 3.2.2.27]
* MXAN_4393: uracil-DNA glycosylase, family 4 [K21929; EC 3.2.2.27]
* MXAN_2033: uracil-DNA glycosylase, family 4 [K21929; EC 3.2.2.27]
* xth (MXAN_3970): exodeoxyribonuclease III [K01142; EC 3.1.11.2]
* xth (MXAN_5178): exodeoxyribonuclease III [K01142; EC 3.1.11.2]
* polA (MXAN_3109): DNA polymerase I [K02335; EC 2.7.7.7]
* recJ (MXAN_4688): single-stranded-DNA-specific exonuclease RecJ [K07462; EC 3.1.-.-]
* ligA (MXAN_5637): DNA ligase, NAD-dependent [K01972; EC 6.5.1.2]

The pathway described above: Base excision repair - Myxococcus xanthus
KEGG pathway mxa03410
Class: Genetic Information Processing > Replication and repair

Base excision repair (BER) is the predominant DNA damage repair pathway for the processing of small base lesions, derived from oxidation and alkylation damages. BER is normally defined as DNA repair initiated by lesion-specific DNA glycosylases and completed by either of the two sub-pathways: short-patch BER where only one nucleotide is replaced and long-patch BER where 2-13 nucleotides are replaced. Each sub-pathway of BER relies on the formation of protein complexes that assemble at the site of the DNA lesion and facilitate repair in a coordinated fashion. This process of complex formation appears to provide an increase in specificity and efficiency to the BER pathway, thereby facilitating the maintenance of genome integrity by preventing the accumulation of highly toxic repair intermediates.
